# DNA damage response > DNA damage sensing and signalling > ATR pathway

Organism: Cucumis sativus
Source: MapMan bin assignment (MapMan store resource 536)

DNA damage response > DNA damage sensing and signalling > ATR pathway > 9-1-1 DNA damage sensor complex (3):
csav3_4g012030 csav3_2g006620 csav3_7g032300

DNA damage response > DNA damage sensing and signalling > ATR pathway > 9-1-1 complex recruiting factor (RAD17) (1):
- csav3_6g047340

DNA damage response > DNA damage sensing and signalling > ATR pathway > ATR-ATRIP transducer kinase complex (2):
csav3_3g048750, csav3_7g001280

DNA damage response > DNA damage sensing and signalling > ATR pathway > checkpoint activation factor (MEI1) (9):
csav3_3g026500, csav3_3g026510, csav3_4g028020, csav3_5g018940, csav3_ung111830, csav3_ung115900, csav3_ung224630, csav3_ung224660, csav3_ung224670

Identifier: 14.1.2
Parent bin: DNA damage response > DNA damage sensing and signalling
Child terms with annotated genes: DNA damage response > DNA damage sensing and signalling > ATR pathway > 9-1-1 DNA damage sensor complex (3); DNA damage response > DNA damage sensing and signalling > ATR pathway > 9-1-1 complex recruiting factor (RAD17) (1); DNA damage response > DNA damage sensing and signalling > ATR pathway > ATR-ATRIP transducer kinase complex (2); DNA damage response > DNA damage sensing and signalling > ATR pathway > checkpoint activation factor (MEI1) (9)
